Alpha-ribazole biosynthesis in Allonocardiopsis opalescens

Class: Nucleoside biosynthesis. Proteins placed by automatic annotation (unreviewed entries).

Sub-pathway: alpha-ribazole from 5,6-dimethylbenzimidazole
Step 1 of 2: nicotinate-nucleotide--dimethylbenzimidazole phosphoribosyltransferase (EC 2.4.2.21). Genes: CLV72_108257 (A0A2T0PXJ2)
  5,6-dimethylbenzimidazole + nicotinate beta-D-ribonucleotide = alpha-ribazole 5'-phosphate + nicotinate + H(+) [RHEA:11196]
